Fatty acid biosynthesis - Defluviicoccus sp. SSA4
KEGG pathway dex00061
Organism: Defluviicoccus sp. SSA4 (Prokaryotes > Bacteria > Alphaproteobacteria > Defluviicoccus)
Genes are placed on KEGG's reference pathway by orthology. The organism may not use every step.
Class: Metabolism > Lipid metabolism

Fatty acid biosynthesis, elongation (module M00083, complete in this genome):
1. Acetyl-[acyl-carrier protein] + Malonyl-[acyl-carrier protein] => Acetoacetyl-[acp]. Acetyl-[acyl-carrier protein] + Malonyl-[acyl-carrier protein] <=> Acetoacetyl-[acp] + CO2 + Acyl-carrier protein (R04355, EC 2.3.1.179, 2.3.1.41). Catalysed by 3-oxoacyl-[acyl-carrier-protein] synthase I: HWD60_02110; 3-oxoacyl-[acyl-carrier-protein] synthase II: HWD60_02120, fabF (HWD60_12705).
2. Acetoacetyl-[acp] <=> (3R)-3-Hydroxybutanoyl-[acyl-carrier protein]. (3R)-3-Hydroxybutanoyl-[acyl-carrier protein] + NADP+ <=> Acetoacetyl-[acp] + NADPH + H+ (R04533, EC 1.1.1.100). Catalysed by 3-oxoacyl-[acyl-carrier protein] reductase: fabG (HWD60_02115), HWD60_05625, HWD60_11335.
3. (3R)-3-Hydroxybutanoyl-[acyl-carrier protein] <=> But-2-enoyl-[acyl-carrier protein]. (3R)-3-Hydroxybutanoyl-[acyl-carrier protein] <=> But-2-enoyl-[acyl-carrier protein] + H2O (R04428, EC 4.2.1.59). Catalysed by 3-hydroxyacyl-[acyl-carrier-protein] dehydratase: fabZ (HWD60_08670).
4. But-2-enoyl-[acyl-carrier protein] <=> Butyryl-[acp]. Butyryl-[acp] + NAD+ <=> But-2-enoyl-[acyl-carrier protein] + NADH + H+ (R04429, EC 1.3.1.9). Catalysed by enoyl-[acyl-carrier protein] reductase I: fabI (HWD60_10900), fabI (HWD60_12495); enoyl-[acyl-carrier protein] reductase II: HWD60_18200. Alternatively: Butyryl-[acp] + NADP+ <=> But-2-enoyl-[acyl-carrier protein] + NADPH + H+ (R04430, EC 1.3.1.10). Catalysed by enoyl-[acyl-carrier protein] reductase I: fabI.
5. Butyryl-[acp] + Malonyl-[acyl-carrier protein] => 3-Oxohexanoyl-[acp]. Butyryl-[acp] + Malonyl-[acyl-carrier protein] <=> 3-Oxohexanoyl-[acp] + CO2 + Acyl-carrier protein (R04952, EC 2.3.1.179, 2.3.1.41). Catalysed by 3-oxoacyl-[acyl-carrier-protein] synthase I: HWD60_02110; 3-oxoacyl-[acyl-carrier-protein] synthase II: HWD60_02120, fabF.
6. 3-Oxohexanoyl-[acp] <=> (3R)-3-Hydroxyhexanoyl-[acyl-carrier protein]. (3R)-3-Hydroxyhexanoyl-[acyl-carrier protein] + NADP+ <=> 3-Oxohexanoyl-[acp] + NADPH + H+ (R04953, EC 1.1.1.100). Catalysed by 3-oxoacyl-[acyl-carrier protein] reductase: fabG, HWD60_05625, HWD60_11335.
7. (3R)-3-Hydroxyhexanoyl-[acyl-carrier protein] <=> trans-Hex-2-enoyl-[acp]. (3R)-3-Hydroxyhexanoyl-[acyl-carrier protein] <=> trans-Hex-2-enoyl-[acp] + H2O (R04954, EC 4.2.1.59). Catalysed by 3-hydroxyacyl-[acyl-carrier-protein] dehydratase: fabZ.
8. trans-Hex-2-enoyl-[acp] <=> Hexanoyl-[acp]. Hexanoyl-[acp] + NAD+ <=> trans-Hex-2-enoyl-[acp] + NADH + H+ (R04955, EC 1.3.1.9). Catalysed by enoyl-[acyl-carrier protein] reductase I: fabI; enoyl-[acyl-carrier protein] reductase II: HWD60_18200. Alternatively: Hexanoyl-[acp] + NADP+ <=> trans-Hex-2-enoyl-[acp] + NADPH + H+ (R04956, EC 1.3.1.10). Catalysed by enoyl-[acyl-carrier protein] reductase I: fabI.
9. Hexanoyl-[acp] + Malonyl-[acyl-carrier protein] => 3-Oxooctanoyl-[acp]. Hexanoyl-[acp] + Malonyl-[acyl-carrier protein] <=> 3-Oxooctanoyl-[acp] + CO2 + Acyl-carrier protein (R04957, EC 2.3.1.179, 2.3.1.41). Catalysed by 3-oxoacyl-[acyl-carrier-protein] synthase I: HWD60_02110; 3-oxoacyl-[acyl-carrier-protein] synthase II: HWD60_02120, fabF.
10. 3-Oxooctanoyl-[acp] <=> (3R)-3-Hydroxyoctanoyl-[acyl-carrier protein]. (3R)-3-Hydroxyoctanoyl-[acyl-carrier protein] + NADP+ <=> 3-Oxooctanoyl-[acp] + NADPH + H+ (R04536, EC 1.1.1.100). Catalysed by 3-oxoacyl-[acyl-carrier protein] reductase: fabG, HWD60_05625, HWD60_11335.
11. (3R)-3-Hydroxyoctanoyl-[acyl-carrier protein] <=> trans-Oct-2-enoyl-[acp]. (3R)-3-Hydroxyoctanoyl-[acyl-carrier protein] <=> trans-Oct-2-enoyl-[acp] + H2O (R04537, EC 4.2.1.59). Catalysed by 3-hydroxyacyl-[acyl-carrier-protein] dehydratase: fabZ.
12. trans-Oct-2-enoyl-[acp] <=> Octanoyl-[acp]. Octanoyl-[acp] + NAD+ <=> trans-Oct-2-enoyl-[acp] + NADH + H+ (R04958, EC 1.3.1.9). Catalysed by enoyl-[acyl-carrier protein] reductase I: fabI; enoyl-[acyl-carrier protein] reductase II: HWD60_18200. Alternatively: Octanoyl-[acp] + NADP+ <=> trans-Oct-2-enoyl-[acp] + NADPH + H+ (R04959, EC 1.3.1.10). Catalysed by enoyl-[acyl-carrier protein] reductase I: fabI.
13. Octanoyl-[acp] + Malonyl-[acyl-carrier protein] => 3-Oxodecanoyl-[acp]. Octanoyl-[acp] + Malonyl-[acyl-carrier protein] <=> 3-Oxodecanoyl-[acp] + CO2 + Acyl-carrier protein (R04960, EC 2.3.1.179, 2.3.1.41). Catalysed by 3-oxoacyl-[acyl-carrier-protein] synthase I: HWD60_02110; 3-oxoacyl-[acyl-carrier-protein] synthase II: HWD60_02120, fabF.
14. 3-Oxodecanoyl-[acp] <=> (3R)-3-Hydroxydecanoyl-[acyl-carrier protein]. (3R)-3-Hydroxydecanoyl-[acyl-carrier protein] + NADP+ <=> 3-Oxodecanoyl-[acp] + NADPH (R04534, EC 1.1.1.100). Catalysed by 3-oxoacyl-[acyl-carrier protein] reductase: fabG, HWD60_05625, HWD60_11335.
15. (3R)-3-Hydroxydecanoyl-[acyl-carrier protein] <=> trans-Dec-2-enoyl-[acp]. (3R)-3-Hydroxydecanoyl-[acyl-carrier protein] <=> trans-Dec-2-enoyl-[acp] + H2O (R04535, EC 4.2.1.59). Catalysed by 3-hydroxyacyl-[acyl-carrier-protein] dehydratase: fabZ.
16. trans-Dec-2-enoyl-[acp] <=> Decanoyl-[acp]. Decanoyl-[acp] + NAD+ <=> trans-Dec-2-enoyl-[acp] + NADH + H+ (R04961, EC 1.3.1.9). Catalysed by enoyl-[acyl-carrier protein] reductase I: fabI; enoyl-[acyl-carrier protein] reductase II: HWD60_18200. Alternatively: Decanoyl-[acp] + NADP+ <=> trans-Dec-2-enoyl-[acp] + NADPH + H+ (R04962, EC 1.3.1.10). Catalysed by enoyl-[acyl-carrier protein] reductase I: fabI.
17. Decanoyl-[acp] + Malonyl-[acyl-carrier protein] => 3-Oxododecanoyl-[acp]. Decanoyl-[acp] + Malonyl-[acyl-carrier protein] <=> 3-Oxododecanoyl-[acp] + CO2 + Acyl-carrier protein (R04963, EC 2.3.1.179, 2.3.1.41). Catalysed by 3-oxoacyl-[acyl-carrier-protein] synthase I: HWD60_02110; 3-oxoacyl-[acyl-carrier-protein] synthase II: HWD60_02120, fabF.
18. 3-Oxododecanoyl-[acp] <=> (3R)-3-Hydroxydodecanoyl-[acyl-carrier protein]. (3R)-3-Hydroxydodecanoyl-[acyl-carrier protein] + NADP+ <=> 3-Oxododecanoyl-[acp] + NADPH + H+ (R04964, EC 1.1.1.100). Catalysed by 3-oxoacyl-[acyl-carrier protein] reductase: fabG, HWD60_05625, HWD60_11335.
19. (3R)-3-Hydroxydodecanoyl-[acyl-carrier protein] <=> trans-Dodec-2-enoyl-[acp]. (3R)-3-Hydroxydodecanoyl-[acyl-carrier protein] <=> trans-Dodec-2-enoyl-[acp] + H2O (R04965, EC 4.2.1.59). Catalysed by 3-hydroxyacyl-[acyl-carrier-protein] dehydratase: fabZ.
20. trans-Dodec-2-enoyl-[acp] <=> Dodecanoyl-[acyl-carrier protein]. Dodecanoyl-[acyl-carrier protein] + NAD+ <=> trans-Dodec-2-enoyl-[acp] + NADH + H+ (R04724, EC 1.3.1.9). Catalysed by enoyl-[acyl-carrier protein] reductase I: fabI; enoyl-[acyl-carrier protein] reductase II: HWD60_18200. Alternatively: Dodecanoyl-[acyl-carrier protein] + NADP+ <=> trans-Dodec-2-enoyl-[acp] + NADPH + H+ (R04725, EC 1.3.1.10). Catalysed by enoyl-[acyl-carrier protein] reductase I: fabI.
21. Dodecanoyl-[acyl-carrier protein] + Malonyl-[acyl-carrier protein] => 3-Oxotetradecanoyl-[acp]. Dodecanoyl-[acyl-carrier protein] + Malonyl-[acyl-carrier protein] <=> 3-Oxotetradecanoyl-[acp] + CO2 + Acyl-carrier protein (R04726, EC 2.3.1.179, 2.3.1.41). Catalysed by 3-oxoacyl-[acyl-carrier-protein] synthase I: HWD60_02110; 3-oxoacyl-[acyl-carrier-protein] synthase II: HWD60_02120, fabF.
22. 3-Oxotetradecanoyl-[acp] <=> (3R)-3-Hydroxytetradecanoyl-[acyl-carrier protein]. (3R)-3-Hydroxytetradecanoyl-[acyl-carrier protein] + NADP+ <=> 3-Oxotetradecanoyl-[acp] + NADPH + H+ (R04566, EC 1.1.1.100). Catalysed by 3-oxoacyl-[acyl-carrier protein] reductase: fabG, HWD60_05625, HWD60_11335.
23. (3R)-3-Hydroxytetradecanoyl-[acyl-carrier protein] <=> trans-Tetradec-2-enoyl-[acp]. (3R)-3-Hydroxytetradecanoyl-[acyl-carrier protein] <=> trans-Tetradec-2-enoyl-[acp] + H2O (R04568, EC 4.2.1.59). Catalysed by 3-hydroxyacyl-[acyl-carrier-protein] dehydratase: fabZ.
24. trans-Tetradec-2-enoyl-[acp] <=> Tetradecanoyl-[acp]. Tetradecanoyl-[acp] + NAD+ <=> trans-Tetradec-2-enoyl-[acp] + NADH + H+ (R04966, EC 1.3.1.9). Catalysed by enoyl-[acyl-carrier protein] reductase I: fabI; enoyl-[acyl-carrier protein] reductase II: HWD60_18200. Alternatively: Tetradecanoyl-[acp] + NADP+ <=> trans-Tetradec-2-enoyl-[acp] + NADPH + H+ (R04967, EC 1.3.1.10). Catalysed by enoyl-[acyl-carrier protein] reductase I: fabI.
25. Tetradecanoyl-[acp] + Malonyl-[acyl-carrier protein] => 3-Oxohexadecanoyl-[acp]. Tetradecanoyl-[acp] + Malonyl-[acyl-carrier protein] <=> 3-Oxohexadecanoyl-[acp] + CO2 + Acyl-carrier protein (R04968, EC 2.3.1.179, 2.3.1.41). Catalysed by 3-oxoacyl-[acyl-carrier-protein] synthase I: HWD60_02110; 3-oxoacyl-[acyl-carrier-protein] synthase II: HWD60_02120, fabF.
26. 3-Oxohexadecanoyl-[acp] <=> (3R)-3-Hydroxypalmitoyl-[acyl-carrier protein]. (3R)-3-Hydroxypalmitoyl-[acyl-carrier protein] + NADP+ <=> 3-Oxohexadecanoyl-[acp] + NADPH + H+ (R04543, EC 1.1.1.100). Catalysed by 3-oxoacyl-[acyl-carrier protein] reductase: fabG, HWD60_05625, HWD60_11335.
27. (3R)-3-Hydroxypalmitoyl-[acyl-carrier protein] <=> trans-Hexadec-2-enoyl-[acp]. (3R)-3-Hydroxypalmitoyl-[acyl-carrier protein] <=> trans-Hexadec-2-enoyl-[acp] + H2O (R04544, EC 4.2.1.59). Catalysed by 3-hydroxyacyl-[acyl-carrier-protein] dehydratase: fabZ.
28. trans-Hexadec-2-enoyl-[acp] <=> Hexadecanoyl-[acp]. Hexadecanoyl-[acp] + NAD+ <=> trans-Hexadec-2-enoyl-[acp] + NADH + H+ (R04969, EC 1.3.1.9). Catalysed by enoyl-[acyl-carrier protein] reductase I: fabI; enoyl-[acyl-carrier protein] reductase II: HWD60_18200. Alternatively: Hexadecanoyl-[acp] + NADP+ <=> trans-Hexadec-2-enoyl-[acp] + NADPH + H+ (R04970, EC 1.3.1.10). Catalysed by enoyl-[acyl-carrier protein] reductase I: fabI.

Fatty acid biosynthesis, initiation (module M00082, partly present):
1. Acetyl-CoA <=> Malonyl-CoA. ATP + Acetyl-CoA + HCO3- <=> ADP + Orthophosphate + Malonyl-CoA (R00742, EC 6.4.1.2). Catalysed by acetyl-CoA carboxylase carboxyl transferase subunit alpha: HWD60_03985; acetyl-CoA carboxylase carboxyl transferase subunit beta: HWD60_06135; acetyl-CoA carboxylase biotin carboxyl carrier protein: HWD60_06435.
2. Malonyl-CoA => Malonyl-[acyl-carrier protein]. Malonyl-CoA + Acyl-carrier protein <=> CoA + Malonyl-[acyl-carrier protein] (R01626, EC 2.3.1.39). Catalysed by [acyl-carrier-protein] S-malonyltransferase: fabD (HWD60_13610).
3. From the substrate of step 1: Acetyl-CoA => Acetyl-[acyl-carrier protein]. Reaction R01624. No gene is listed for this step.
4. Acetyl-[acyl-carrier protein] + Malonyl-[acyl-carrier protein] => Acetoacetyl-[acp]. Reaction R04355 (HWD60_02110, HWD60_02120, fabF), as in step 1 of module M00083.
Alternative to steps 3-4: Acetyl-CoA + Malonyl-[acyl-carrier protein] => Acetoacetyl-[acp]. Acetyl-CoA + Malonyl-[acyl-carrier protein] <=> Acetoacetyl-[acp] + CoA + CO2 (R10707, EC 2.3.1.180). Catalysed by 3-oxoacyl-[acyl-carrier-protein] synthase III: HWD60_15360.

Further reactions:
Hexadecanoic acid => Palmitoyl-CoA. ATP + Hexadecanoic acid + CoA <=> AMP + Palmitoyl-CoA + Diphosphate (R01280, EC 6.2.1.3). Catalysed by long-chain-fatty-acid---CoA ligase: HWD60_10555, HWD60_16605.
Acyl-[acyl-carrier protein] + Malonyl-[acyl-carrier protein] => 3-Oxoacyl-[acyl-carrier protein]. Acyl-[acyl-carrier protein] + Malonyl-[acyl-carrier protein] <=> 3-Oxoacyl-[acyl-carrier protein] + CO2 + Acyl-carrier protein (R02768, EC 2.3.1.179, 2.3.1.41). Catalysed by 3-oxoacyl-[acyl-carrier-protein] synthase I: HWD60_02110; 3-oxoacyl-[acyl-carrier-protein] synthase II: HWD60_02120, fabF.
3-Oxoacyl-[acyl-carrier protein] <=> (3R)-3-Hydroxyacyl-[acyl-carrier protein]. (3R)-3-Hydroxyacyl-[acyl-carrier protein] + NADP+ <=> 3-Oxoacyl-[acyl-carrier protein] + NADPH + H+ (R02767, EC 1.1.1.100). Catalysed by 3-oxoacyl-[acyl-carrier protein] reductase: fabG, HWD60_05625, HWD60_11335.
(3R)-3-Hydroxyacyl-[acyl-carrier protein] <=> trans-2,3-Dehydroacyl-[acyl-carrier protein]. (3R)-3-Hydroxyacyl-[acyl-carrier protein] <=> trans-2,3-Dehydroacyl-[acyl-carrier protein] + H2O (R10208, EC 4.2.1.59). Catalysed by 3-hydroxyacyl-[acyl-carrier-protein] dehydratase: fabZ.
trans-2,3-Dehydroacyl-[acyl-carrier protein] <=> Acyl-[acyl-carrier protein]. Acyl-[acyl-carrier protein] + NAD+ <=> trans-2,3-Dehydroacyl-[acyl-carrier protein] + NADH + H+ (R01403, EC 1.3.1.9). Catalysed by enoyl-[acyl-carrier protein] reductase I: fabI; enoyl-[acyl-carrier protein] reductase II: HWD60_18200.
trans-2,3-Dehydroacyl-[acyl-carrier protein] <=> Acyl-[acyl-carrier protein]. Acyl-[acyl-carrier protein] + NADP+ <=> trans-2,3-Dehydroacyl-[acyl-carrier protein] + NADPH + H+ (R01404, EC 1.3.1.10). Catalysed by enoyl-[acyl-carrier protein] reductase I: fabI.
Hexadecanoyl-[acp] + Malonyl-[acyl-carrier protein] => 3-Oxostearoyl-[acp]. Hexadecanoyl-[acp] + Malonyl-[acyl-carrier protein] <=> 3-Oxostearoyl-[acp] + Acyl-carrier protein + CO2 (R07762, EC 2.3.1.179, 2.3.1.41). Catalysed by 3-oxoacyl-[acyl-carrier-protein] synthase I: HWD60_02110; 3-oxoacyl-[acyl-carrier-protein] synthase II: HWD60_02120, fabF.
3-Oxostearoyl-[acp] <=> (3R)-3-Hydroxyoctadecanoyl-[acyl-carrier protein]. 3-Oxostearoyl-[acp] + NADPH + H+ <=> (3R)-3-Hydroxyoctadecanoyl-[acyl-carrier protein] + NADP+ (R07763, EC 1.1.1.100). Catalysed by 3-oxoacyl-[acyl-carrier protein] reductase: fabG, HWD60_05625, HWD60_11335.
(3R)-3-Hydroxyoctadecanoyl-[acyl-carrier protein] <=> (2E)-Octadecenoyl-[acp]. (3R)-3-Hydroxyoctadecanoyl-[acyl-carrier protein] <=> (2E)-Octadecenoyl-[acp] + H2O (R07764, EC 2.3.1.-, 4.2.1.-). Catalysed by 3-hydroxyacyl-[acyl-carrier-protein] dehydratase: fabZ.
(2E)-Octadecenoyl-[acp] <=> Octadecanoyl-[acyl-carrier protein]. (2E)-Octadecenoyl-[acp] + NADH + H+ <=> Octadecanoyl-[acyl-carrier protein] + NAD+ (R07765, EC 1.3.1.9). Catalysed by enoyl-[acyl-carrier protein] reductase I: fabI; enoyl-[acyl-carrier protein] reductase II: HWD60_18200.
Long-chain fatty acid => Long-chain acyl-CoA. ATP + Long-chain fatty acid + CoA <=> AMP + Diphosphate + Long-chain acyl-CoA (R00390, EC 6.2.1.3). Catalysed by long-chain-fatty-acid---CoA ligase: HWD60_10555, HWD60_16605.

Other genes on the map:
HWD60_02080: acyl carrier protein [K02078]
HWD60_04270: acyl carrier protein [K02078]

Modules complete in this genome:
beta-Oxidation, acyl-CoA synthesis (M00086)
Fatty acid biosynthesis, elongation (M00083)
